malate-oxaloacetate shuttle I

Organism: Zea mays B73
Source: MaizeGDB_E2P2_B73 E2P2 pathway table (computationally predicted pathway/genome database)

Reaction steps:
1. oxaloacetate [out] => oxaloacetate [in] (RXN-13407; location: mitochondrial lumen to cytosol)
   no enzyme is linked to this step in the database
   follows step 3
2. (S)-malate [in] => (S)-malate [out] (TRANS-RXN-224; location: mitochondrial lumen to cytosol)
   no enzyme is linked to this step in the database
   follows step 3
3. (S)-malate + NAD+ <=> oxaloacetate + NADH + H+ (EC 1.1.1.37; MALATE-DEH-RXN)
   enzyme: (S)-malate dehydrogenase (NAD(+), oxaloacetate-forming), encoded by Zm00001eb041400, Zm00001eb045790, Zm00001eb059070, Zm00001eb074700, Zm00001eb134330, Zm00001eb158270, Zm00001eb179730, Zm00001eb221790, Zm00001eb296550, Zm00001eb304640, Zm00001eb328310, Zm00001eb344340, Zm00001eb373750
   follows step 1

Genes (13): Zm00001eb041400, Zm00001eb045790, Zm00001eb059070, Zm00001eb074700, Zm00001eb134330, Zm00001eb158270, Zm00001eb179730, Zm00001eb221790, Zm00001eb296550, Zm00001eb304640, Zm00001eb328310, Zm00001eb344340, Zm00001eb373750

Identifier: PWY-7047
Pathway class: Malate-oxaloacetate Shuttle
Evidence in the reference record: experimental
References: PMID 14671011

Summary (from the reference record of this pathway):
Several shuttles exit in cells to transfer and balance reducing equivalents, NAD(P)/NAD(P)H, between different subcellular locations where the reducing equivalents are necessary for different metabolism to continue. Such shuttles include the G3P suttle, the malate/aspartate shuttle, and the malate/oxaloacetate shuttle (depicted here). This pathway transports reducing equivalent (NAD/NADH) between the cytosol and the mitochondrion, and involves a cytosolic malate dehydrogenase (MDH) [PMID 15388227], an oxaloacetate/malate antiporter in the mitochondrial membrane [PMID 14671011], and a mitochondrial MDH [PMID 11773530]. In the cytosol, oxaloacetate is reduced to malate by electrons from NADH. Malate is then transported into the mitochondrial matrix via an oxaloacetate/malate antiporter. Inside the mitochondrion, malate is oxidized by NAD+ back to oxaloacetate forming NADH. Oxaloacetate is transported back to the cytosol by the oxaloacetate/malate antiporter. In this way, NADH is transferred from cytosol into mitochondria. The existing of such a shuttle has been reported in wheat and potato [PMID 14671011]. It was shown that in the wheat or potato mitochondria, at low physiological NADH concentrations, the malate/oxaloacetate shuttle operated at a high efficiency, with a rate limited by the oxaloacetate/malate antiporter, whereas the presence of either malate/aspartate or G3P shuttle was not observed.
